D-ribose degradation in Algoriphagus sanaruensis

Class: Carbohydrate metabolism. Proteins placed by automatic annotation (unreviewed entries).

Sub-pathway: D-ribose 5-phosphate from beta-D-ribopyranose
Step 2 of 2: ribokinase (EC 2.7.1.15). Genes: rbsK (AO498_15875, A0A142ES28)
  D-ribose + ATP = D-ribose 5-phosphate + ADP + H(+) [RHEA:13697]
